# Protein modification > phosphorylation > protein serine/threonine phosphatase superfamily > PPP Fe-Zn-dependent phosphatase families > PP7-class phosphatase

Organism: Fragaria vesca
Source: MapMan bin assignment (PLAZA 5.0)

Genes assigned to this bin (3):
- FvH4_1g09940
- FvH4_1g09700
- FvH4_6g33720

Identifier: 18.4.25.1.6
Parent bin: Protein modification > phosphorylation > protein serine/threonine phosphatase superfamily > PPP Fe-Zn-dependent phosphatase families
